# Secondary metabolism > terpenoids > carotenoid biosynthesis > apocarotenoids > class-CCD4 carotenoid cleavage dioxygenase

Organism: Oryza sativa Japonica Group
Source: MapMan bin assignment (MapMan store resource 541)

Genes assigned to this bin (2):
- LOC4330451 (9-cis-epoxycarotenoid dioxygenase NCED1, chloroplastic-like)
- LOC4352125 (9-cis-epoxycarotenoid dioxygenase NCED2, chloroplastic-like)

Identifier: 9.1.6.3.2
Parent bin: Secondary metabolism > terpenoids > carotenoid biosynthesis > apocarotenoids
